# Amino acid metabolism > biosynthesis > aspartate family > aspartate-derived amino acids > methionine

Organism: Erigeron canadensis
Source: MapMan bin assignment (PLAZA 5.0)

Amino acid metabolism > biosynthesis > aspartate family > aspartate-derived amino acids > methionine > transsulfuration pathway (2):
ECA232G2365, ECA236G4630

Amino acid metabolism > biosynthesis > aspartate family > aspartate-derived amino acids > methionine > L-homocysteine S-methyltransferase activities (2):
- ECA233G0889
- ECA238G3480

Amino acid metabolism > biosynthesis > aspartate family > aspartate-derived amino acids > methionine > S-methylmethionine cycle (4):
ECA234G0870, ECA236G1140, ECA247G3416, ECA248G1983

Amino acid metabolism > biosynthesis > aspartate family > aspartate-derived amino acids > methionine > salvage pathway (10):
- ECA232G2787
- ECA234G0132
- ECA234G0641
- ECA234G4700
- ECA234G4736
- ECA236G4656
- ECA240G3077
- ECA248G0970
- ECA248G1098
- ECA248G3333

Identifier: 4.1.2.2.6
Parent bin: Amino acid metabolism > biosynthesis > aspartate family > aspartate-derived amino acids
Child terms with annotated genes: Amino acid metabolism > biosynthesis > aspartate family > aspartate-derived amino acids > methionine > transsulfuration pathway (2); Amino acid metabolism > biosynthesis > aspartate family > aspartate-derived amino acids > methionine > L-homocysteine S-methyltransferase activities (2); Amino acid metabolism > biosynthesis > aspartate family > aspartate-derived amino acids > methionine > S-methylmethionine cycle (4); Amino acid metabolism > biosynthesis > aspartate family > aspartate-derived amino acids > methionine > salvage pathway (10)
